One subsystem of AGORA2 Bacillus infantis NRRL B 14911, a genome-scale metabolic model of Bacillus infantis NRRL B 14911, version 2.01: 9 reactions and 11 genes.

reaction | equation | compartment | EC | gene rule | PMID
1-pyrroline-5-carboxylate dehydrogenase | 1-Pyrroline-5-carboxylate + 2 H2O + NAD+ => L-glutamate + H+ + NADH | cytosol | 1.5.1.12 | g.210869.CDS.578 | -
Glutamine Synthetase | ATP + L-glutamate + Ammonium => ADP + L-glutamine + H+ + phosphate | cytosol | 6.3.1.2 | g.210869.CDS.2580 or g.210869.CDS.5119 | -
glutaminase | L-glutamine + H2O => L-glutamate + Ammonium | cytosol | 1.4.1.13, 1.4.7.1, 3.5.1.2, 3.5.1.38, 4.3.3.6, 6.3.4.2, 6.3.5.2, 6.3.5.4, 6.3.5.5 | g.210869.CDS.710 | -
Glutamate Decarboxylase | L-glutamate + H+ => 4-Aminobutanoate + CO2 | cytosol | 4.1.1.15 | g.210869.CDS.324 or g.210869.CDS.1735 | -
glutamate dehydrogenase (NAD) | L-glutamate + H2O + NAD+ => 2-Oxoglutarate + H+ + NADH + Ammonium | cytosol | 1.4.1.4 | g.210869.CDS.3158 | -
D-alanine transaminase | 2-Oxoglutarate + D-alanine <=> D-Glutamate + Pyruvate | cytosol | 2.6.1.21 | g.210869.CDS.4296 | -
glutamate racemase | D-Glutamate <=> L-glutamate | cytosol | 5.1.1.3 | g.210869.CDS.3124 or g.210869.CDS.3422 | -
L-Glutamate:NADP+ oxidoreductase (transaminating) | 2 L-glutamate + NADP+ <=> 2-Oxoglutarate + L-glutamine + H+ + NADPH | cytosol | 1.4.1.13 | unknown gene and g.210869.CDS.1641 | -
1-pyrroline-5-carboxylate dehydrogenase | L-Glutamate 5-semialdehyde + H2O + NAD+ => L-glutamate + 2 H+ + NADH | cytosol | 1.5.1.12 | g.210869.CDS.578 | -

Subsystem: Glutamate metabolism